Pathway: Sulfur metabolism - Kluyveromyces marxianus
KEGG pathway kmx00920
Organism: Kluyveromyces marxianus (Eukaryotes > Fungi > Ascomycetes > Saccharomycetes)
The steps and any description are KEGG's general ones. This genome's genes are matched to them by orthology.
Class: Metabolism > Energy metabolism

[Assimilatory sulfate reduction, sulfate => H2S (module M00176, complete in this genome)]
(1) Sulfate <=> Adenylyl sulfate. ATP + Sulfate <=> Diphosphate + Adenylyl sulfate (R00529, EC 2.7.7.4). Catalysed by sulfate adenylyltransferase: MET3 (KLMA_80061).
(2) Adenylyl sulfate => 3'-Phosphoadenylyl sulfate. ATP + Adenylyl sulfate <=> ADP + 3'-Phosphoadenylyl sulfate (R00509, EC 2.7.1.25). Catalysed by adenylylsulfate kinase: MET14 (KLMA_30070).
(3) 3'-Phosphoadenylyl sulfate => Sulfite. Thioredoxin + 3'-Phosphoadenylyl sulfate <=> Thioredoxin disulfide + Sulfite + Adenosine 3',5'-bisphosphate (R02021, EC 1.8.4.8). Catalysed by phosphoadenosine phosphosulfate reductase: MET16 (KLMA_70271).
(4) Sulfite <=> Hydrogen sulfide. Hydrogen sulfide + 3 NADP+ + 3 H2O <=> Sulfite + 3 NADPH + 3 H+ (R00858, EC 1.8.1.2). Catalysed by sulfite reductase (NADPH) flavoprotein alpha-component: MET10 (KLMA_50471); sulfite reductase (NADPH) hemoprotein beta-component: MET5 (KLMA_40494).

[Further reactions]
O-Acetyl-L-serine + Hydrogen sulfide => L-Cysteine. O-Acetyl-L-serine + Hydrogen sulfide <=> L-Cysteine + Acetate (R00897, EC 2.5.1.47). Catalysed by cysteine synthase: KLMA_40047, cysB (KLMA_50076); O-acetylhomoserine/O-acetylserine sulfhydrylase: MET17 (KLMA_10677).
Sulfate <=> Adenylyl sulfate. ADP + Sulfate <=> Orthophosphate + Adenylyl sulfate (R00530, EC 2.7.7.5). Catalysed by sulfate adenylyltransferase (ADP) / ATP adenylyltransferase: APA2 (KLMA_10035).
3'-Phosphoadenylyl sulfate => Adenylyl sulfate. 3'-Phosphoadenylyl sulfate + H2O <=> Adenylyl sulfate + Orthophosphate (R00508, EC 3.1.3.7). Catalysed by 3'(2'), 5'-bisphosphate nucleotidase: MET22 (KLMA_60279).
O-Succinyl-L-homoserine + Hydrogen sulfide => Succinate + L-Homocysteine. O-Succinyl-L-homoserine + Hydrogen sulfide <=> L-Homocysteine + Succinate (R01288, EC 2.5.1.48). Catalysed by cystathionine gamma-synthase: STR2 (KLMA_40510).
Thiosulfate => Sulfite. Thiosulfate + Cyanide ion <=> Sulfite + Thiocyanate (R01931, EC 2.8.1.1). Catalysed by thiosulfate/3-mercaptopyruvate sulfurtransferase: TUM1 (KLMA_30449).
L-Homoserine => O-Succinyl-L-homoserine. Succinyl-CoA + L-Homoserine <=> CoA + O-Succinyl-L-homoserine (R01777, EC 2.3.1.46). Catalysed by homoserine O-acetyltransferase/O-succinyltransferase: MET2 (KLMA_10090).

[Modules complete in this genome]
Assimilatory sulfate reduction, sulfate => H2S (M00176)
